A KEGG organism pathway
Organism: Steroidobacter denitrificans (Prokaryotes > Bacteria > other Gammaproteobacteria > Steroidobacter)
Projected from a reference pathway through KEGG orthologs, so not all of it need apply to this organism.

Reaction sequence 1:
1) Pyruvate + Thiamin diphosphate => 2-(alpha-Hydroxyethyl)thiamine diphosphate. Pyruvate + Thiamin diphosphate <=> 2-(alpha-Hydroxyethyl)thiamine diphosphate + CO2 (R00014, EC 1.2.4.1). Catalysed by pyruvate dehydrogenase E1 component: ACG33_11195.
2) 2-(alpha-Hydroxyethyl)thiamine diphosphate + Enzyme N6-(lipoyl)lysine <=> [Dihydrolipoyllysine-residue acetyltransferase] S-acetyldihydrolipoyllysine + Thiamin diphosphate (R03270, EC 1.2.4.1). Catalysed by pyruvate dehydrogenase E1 component: ACG33_11195.
3) [Dihydrolipoyllysine-residue acetyltransferase] S-acetyldihydrolipoyllysine <=> Acetyl-CoA + Enzyme N6-(dihydrolipoyl)lysine. Acetyl-CoA + Enzyme N6-(dihydrolipoyl)lysine <=> CoA + [Dihydrolipoyllysine-residue acetyltransferase] S-acetyldihydrolipoyllysine (R02569, EC 2.3.1.12). Catalysed by pyruvate dehydrogenase E2 component (dihydrolipoyllysine-residue acetyltransferase): ACG33_01280, ACG33_11190.
  Alternative to steps 1-3: Pyruvate => Acetyl-CoA. Pyruvate + CoA + NAD+ <=> Acetyl-CoA + CO2 + NADH + H+ (R00209, EC 1.2.1.104). Catalysed by pyruvate dehydrogenase E1 component: ACG33_11195; dihydrolipoyl dehydrogenase: ACG33_08630, ACG33_11185; pyruvate dehydrogenase E2 component (dihydrolipoyllysine-residue acetyltransferase): ACG33_01280, ACG33_11190. Alternatively: 2 Reduced ferredoxin + Acetyl-CoA + CO2 + 2 H+ <=> 2 Oxidized ferredoxin + Pyruvate + CoA (R01196, EC 1.2.7.11). Catalysed by 2-oxoglutarate/2-oxoacid ferredoxin oxidoreductase subunit alpha: ACG33_09580, ACG33_14965; 2-oxoglutarate/2-oxoacid ferredoxin oxidoreductase subunit beta: ACG33_09585, ACG33_14970.
4) Enzyme N6-(dihydrolipoyl)lysine <=> Enzyme N6-(lipoyl)lysine. Enzyme N6-(dihydrolipoyl)lysine + NAD+ <=> Enzyme N6-(lipoyl)lysine + NADH + H+ (R07618, EC 1.8.1.4). Catalysed by dihydrolipoyl dehydrogenase: ACG33_08630, ACG33_11185.

Reaction sequence 2:
1) Phosphoenolpyruvate + CO2 => Oxaloacetate. Orthophosphate + Oxaloacetate <=> H2O + Phosphoenolpyruvate + CO2 (R00345, EC 4.1.1.31). Catalysed by phosphoenolpyruvate carboxylase: ACG33_01880.
2) Oxaloacetate <=> (S)-Malate. (S)-Malate + NAD+ <=> Oxaloacetate + NADH + H+ (R00342, EC 1.1.1.37). Catalysed by malate dehydrogenase: ACG33_14070.

Further reactions:
  (S)-Malate <=> Pyruvate + CO2. (S)-Malate + NADP+ <=> Pyruvate + CO2 + NADPH + H+ (R00216, EC 1.1.1.40). Catalysed by malate dehydrogenase (oxaloacetate-decarboxylating)(NADP+): ACG33_11150.
  Acetyl phosphate <=> Acetate. ATP + Acetate <=> ADP + Acetyl phosphate (R00315, EC 2.7.2.1). Catalysed by acetate kinase: ACG33_11035, ACG33_13610.
  Pyruvate <=> Phosphoenolpyruvate. ATP + Pyruvate + H2O <=> AMP + Phosphoenolpyruvate + Orthophosphate (R00199, EC 2.7.9.2). Catalysed by pyruvate, water dikinase: ACG33_09015.
  Phosphoenolpyruvate => Pyruvate. ATP + Pyruvate <=> ADP + Phosphoenolpyruvate (R00200, EC 2.7.1.40). Catalysed by pyruvate kinase: ACG33_03115.
  Acetyl phosphate => Acetate. Acetyl phosphate + H2O <=> Acetate + Orthophosphate (R00317, EC 3.6.1.7). Catalysed by acylphosphatase: ACG33_04170.
  Acetate <=> Acetyl adenylate. ATP + Acetate <=> Diphosphate + Acetyl adenylate (R00316, EC 6.2.1.1). Catalysed by acetyl-CoA synthetase: ACG33_12495.
  Acetyl adenylate <=> Acetyl-CoA. Acetyl adenylate + CoA <=> AMP + Acetyl-CoA (R00236, EC 6.2.1.1). Catalysed by acetyl-CoA synthetase: ACG33_12495.
  Acetyl-CoA => Acetoacetyl-CoA. 2 Acetyl-CoA <=> CoA + Acetoacetyl-CoA (R00238, EC 2.3.1.9). Catalysed by acetyl-CoA C-acetyltransferase: ACG33_00670, ACG33_03505, ACG33_04450, ACG33_06440, ACG33_10730.
  Acetyl-CoA => (S)-Malate. (S)-Malate + CoA <=> Acetyl-CoA + H2O + Glyoxylate (R00472, EC 2.3.3.9). Catalysed by malate synthase: ACG33_01990.
  (S)-Malate <=> Pyruvate. (S)-Malate + NAD+ <=> Pyruvate + CO2 + NADH + H+ (R00214, EC 1.1.1.38). Catalysed by malate dehydrogenase (oxaloacetate-decarboxylating): ACG33_08030.
  Acetyl-CoA => Malonyl-CoA. ATP + Acetyl-CoA + HCO3- <=> ADP + Orthophosphate + Malonyl-CoA (R00742, EC 6.4.1.2). Catalysed by acetyl-CoA carboxylase, biotin carboxylase subunit: ACG33_12110; acetyl-CoA carboxylase carboxyl transferase subunit alpha: ACG33_09535; acetyl-CoA carboxylase carboxyl transferase subunit beta: ACG33_10365; acetyl-CoA carboxylase biotin carboxyl carrier protein: ACG33_12105.
  Acetyl-CoA => alpha-Isopropylmalate. alpha-Isopropylmalate + CoA <=> Acetyl-CoA + 3-Methyl-2-oxobutanoic acid + H2O (R01213, EC 2.3.3.13). Catalysed by 2-isopropylmalate synthase: ACG33_15055.
  Phosphoenolpyruvate => Pyruvate. Nucleoside triphosphate + Pyruvate <=> NDP + Phosphoenolpyruvate (R02320, EC 2.7.1.40). Catalysed by pyruvate kinase: ACG33_03115.
  Oxaloacetate <=> Phosphoenolpyruvate. GTP + Oxaloacetate <=> GDP + Phosphoenolpyruvate + CO2 (R00431, EC 4.1.1.32). Catalysed by phosphoenolpyruvate carboxykinase (GTP): ACG33_09765.
  Oxaloacetate <=> Phosphoenolpyruvate. ITP + Oxaloacetate <=> IDP + Phosphoenolpyruvate + CO2 (R00726, EC 4.1.1.32). Catalysed by phosphoenolpyruvate carboxykinase (GTP): ACG33_09765.
  (S)-Malate <=> Fumarate. (S)-Malate <=> Fumarate + H2O (R01082, EC 4.2.1.2). Catalysed by fumarate hydratase, class I: ACG33_04050; fumarate hydratase, class II: ACG33_08190.
  Acetaldehyde <=> Acetate. Acetaldehyde + NAD+ + H2O <=> Acetate + NADH + H+ (R00710, EC 1.2.1.3). Catalysed by aldehyde dehydrogenase (NAD+): ACG33_03585, ACG33_12920; alcohol / (R,R)-butanediol / aldehyde dehydrogenase: ACG33_02345.
  Ethanol <=> Acetaldehyde. Ethanol + NAD+ <=> Acetaldehyde + NADH + H+ (R00754, EC 1.1.1.1). Catalysed by S-(hydroxymethyl)glutathione dehydrogenase / alcohol dehydrogenase: ACG33_15030; alcohol dehydrogenase, propanol-preferring: ACG33_07945; alcohol / (R,R)-butanediol / aldehyde dehydrogenase: ACG33_02345.
  (R)-S-Lactoylglutathione => (R)-Lactate. (R)-S-Lactoylglutathione + H2O <=> Glutathione + (R)-Lactate (R01736, EC 3.1.2.6). Catalysed by hydroxyacylglutathione hydrolase: ACG33_04650.
  (R)-S-Lactoylglutathione <=> Methylglyoxal. (R)-S-Lactoylglutathione <=> Glutathione + Methylglyoxal (R02530, EC 4.4.1.5). Catalysed by lactoylglutathione lyase: ACG33_00470, ACG33_02995.

Name of this pathway: Pyruvate metabolism - Steroidobacter denitrificans
KEGG pathway sdf00620
Class: Metabolism > Carbohydrate metabolism

Modules complete in this genome:
  CAM (Crassulacean acid metabolism), dark (M00168)
  Pyruvate oxidation, pyruvate => acetyl-CoA (M00307)
